Organism: Paenibacillus validus. Proteins placed by automatic annotation (unreviewed entries).

Sub-pathway: glycine from L-serine
Step 1 of 1: glycine hydroxymethyltransferase (EC 2.1.2.1). Genes: glyA (GNP93_17235, A0A7X2ZDT5)
  (6R)-5,10-methylene-5,6,7,8-tetrahydrofolate + glycine + H2O = (6S)-5,6,7,8-tetrahydrofolate + L-serine [RHEA:15481]

Pathway: glycine biosynthesis (amino-acid biosynthesis) in Paenibacillus validus.
